Peptidoglycan biosynthesis in Pseudomonas asiatica
Subsystem of 2219225.11 (emmamglass/ProbioticsAndWomensHealth), a genome-scale metabolic model of Pseudomonas asiatica. It holds 6 reactions and 12 genes.
The model file names no subsystems; reactions are grouped by the subsystem or pathway that their identifiers have in BiGG, VMH, KEGG or MetaCyc, so a group may be only a fragment of its pathway.
Gene identifiers with a prefix, such as hmo:HM1_1592, appear to be sequence matches in KEGG and can belong to other species.

1. Udp-N-Acetylmuramoyl-L-Alanyl-D-Glutamyl-L-Lysine:Alanyl-D-Alanine Ligase (Adp-Forming) (rxn03140_c), EC 6.3.2.10
   UDP-N-acetylmuramoyl-L-alanyl-D-glutamyl-L-lysine + ATP + Ala-Ala <=> UDP-N-acetylmuramoyl-L-alanyl-D-glutamyl-L-lysyl-D-alanyl-D-alanine + ADP + Phosphate + H+  (cytosol)
   Genes: hmo:HM1_1592 or halk:CUU95_12670 or kim:G3T16_04170 or ppuh:B479_21930

2. Undecaprenyl-diphosphate phosphohydrolase (rxn03901_c), EC 3.6.1.27
   Bactoprenyl diphosphate + H2O => Undecaprenylphosphate + Phosphate + 2 H+  (cytosol)
   Genes: sdj:NCTC13534_03031 or ppuh:B479_12235 or psed:DM292_00360 or tmai:FVE67_06405 or ppuh:B479_07030

3. Udpmurac(Oyl-L-Ala-D-Gamma-Glu-L-Lys-D-Ala-D-Ala):Undecaprenyl-Phosphate Phospho-N-Acetylmuramoyl-Pentapeptide-Transferase (rxn03903_c), EC 2.7.8.13
   UDPMurAc(oyl-L-Ala-D-gamma-Glu-L-Lys-D-Ala-D-Ala) + Undecaprenylphosphate <=> MurAc(oyl-L-Ala-D-gamma-Glu-L-Lys-D-Ala-D-Ala)-diphospho- undecaprenol + UMP  (cytosol)
   Genes: ppuh:B479_21925

4. Udp-N-Acetylmuramoyl-L-Alanyl-Gamma-D-Glutamyl-Meso-2,6-Diaminopimeloyl-D-Alanyl-D-Alanine:Undecaprenyl-Phosphate Phospho-N-Acetylmuramoyl-Pentapeptide-Transferase (rxn03904_c), EC 2.7.8.13
   Undecaprenylphosphate + UDP-N-acetylmuramoyl-L-alanyl-D-glutamyl-6-carboxy-L-lysyl-D-alanyl- D-alanine <=> UMP + Undecaprenyl-diphospho-N-acetylmuramoyl-L-alanyl-D-glutamyl-meso-2-6-diaminopimeloyl-D-alanyl-D-alanine  (cytosol)
   Genes: ppuh:B479_21925

5. Udp-N-Acetyl-D-Glucosamine:Undecaprenyl-Diphospho-N-Acetylmuramoyl-L-Alanyl-Gamma-D-Glutamyl-Meso-2,6-Diaminopimeloyl-D-Alanyl-D-Alanine 4-Beta-N-Acetylglucosaminlytransferase (rxn03408_c), EC 2.4.1.227
   Undecaprenyl-diphospho-N-acetylmuramoyl-L-alanyl-D-glutamyl-meso-2-6-diaminopimeloyl-D-alanyl-D-alanine + UDP-N-acetylglucosamine <=> Undecaprenyl-diphospho-N-acetylmuramoyl--N-acetylglucosamine-L-ala-D-glu-meso-2-6-diaminopimeloyl-D-ala-D-ala + UDP  (cytosol)
   Genes: lxy:O159_16300 or ppuh:B479_21910

6. Udp-N-Acetyl-D-Glucosamine:N-Acetyl-Alpha-D-Muramyl(Oyl-L-Ala-Gamma-D-Glu-L-Lys-D-Ala-D-Ala)-Diphosphoundecaprenol 4-Beta-N-Acetylglucosaminlytransferase (rxn03933_c), EC 2.4.1.227
   MurAc(oyl-L-Ala-D-gamma-Glu-L-Lys-D-Ala-D-Ala)-diphospho- undecaprenol + UDP-N-acetylglucosamine <=> Undecaprenyl-diphospho-N-acetylmuramoyl-(N-acetylglucosamine)-L-alanyl-gamma-D-glutamyl-L-lysyl-D-alanyl-D-alanine + UDP  (cytosol)
   Genes: lxy:O159_16300 or ppuh:B479_21910

Genes: hmo:HM1_1592, halk:CUU95_12670, kim:G3T16_04170, ppuh:B479_21930, sdj:NCTC13534_03031, ppuh:B479_12235, psed:DM292_00360, tmai:FVE67_06405, ppuh:B479_07030, lxy:O159_16300, ppuh:B479_21910, ppuh:B479_21925